Organism: Schrenkiella parvula
Source: MapMan bin assignment (PLAZA 5.0)

Component CcmFn (2):
Sp3g25620, Sp3g25860

Component CcmH (1):
Sp1g13540

MapMan bin: Cellular respiration > oxidative phosphorylation > cytochrome c > CCM cytochrome c maturation system (system I) > apocytochrome-heme assembly complex
Identifier: 2.4.4.2.3
Parent bin: Cellular respiration > oxidative phosphorylation > cytochrome c > CCM cytochrome c maturation system (system I)
Child terms with annotated genes: Cellular respiration > oxidative phosphorylation > cytochrome c > CCM cytochrome c maturation system (system I) > apocytochrome-heme assembly complex > component CcmFn (2); Cellular respiration > oxidative phosphorylation > cytochrome c > CCM cytochrome c maturation system (system I) > apocytochrome-heme assembly complex > component CcmH (1)
